A KEGG organism pathway
Organism: Alternaria alternata (Eukaryotes > Fungi > Ascomycetes > Dothideomycetes)
Projected from a reference pathway through KEGG orthologs, so not all of it need apply to this organism.

Genes:
CC77DRAFT_1054807: hypothetical protein [K01934; EC 6.3.3.2]
CC77DRAFT_983251: nagb/rpia/CoA transferase-like protein [K01934; EC 6.3.3.2]
CC77DRAFT_926730: FTHFS-domain-containing protein [K00288; EC 1.5.1.5, 3.5.4.9, 6.3.4.3]
CC77DRAFT_1092254: methylenetetrahydrofolate reduct [K25004; EC 1.5.1.53]
CC77DRAFT_958941: methylenetetrahydrofolate reductase 2 [K25004; EC 1.5.1.53]
CC77DRAFT_1095595: multidrug resistance-associated protein 1 [K05665; EC 7.6.2.3]

The pathway described above: Folate transport and metabolism - Alternaria alternata
KEGG pathway aalt04981
Class: Organismal Systems > Digestive system
